Long day regulated expression of florigens

Organism: Corchorus capsularis
Source: Plant Reactome R-CCP-8934036; GO: inflorescence development (GO:0010229)

Inferred computationally, by protein orthology, from the curated rice pathway; names of forms and residue numbers follow that pathway's proteins.

Parent pathway: Inflorescence development

Steps (the source gives no order; links and order are inferred where one step's product is used by another):

1. Expression of PhyB under long day photoperiod
Outputs: CCACVL1_28594
Compartment: nucleoplasm
Positive regulators: Long day Photoperiod
Followed by: step 2, step 4

2. Expression of Hd1 under long day photoperiod
Outputs: CCACVL1_29126
Compartment: nucleoplasm
Positive regulators: phospho-CCACVL1_19501
Inhibitors (-): CCACVL1_28594 | HDR1:OSK4 | Homologues of COP1 | Hd1:Ghd7
Where:
  HDR1:OSK4 = complex of Ghost homologue of HDR1, Homologues of OSK4
  Homologues of OSK4 = any of CCACVL1_13719, CCACVL1_28601
  Homologues of COP1 = any of CCACVL1_31061, CCACVL1_15331
  phospho-CCACVL1_19501: with phosphorylated residue
  Hd1:Ghd7 = complex of Ghost homologue of Ghd7, CCACVL1_29126
Followed by: step 3

3. Formation of OsHAPL1:DTH8:Hd1 regulatory complex
CCACVL1_26865 + CCACVL1_29126 + CCACVL1_05127 => OsHAPL1:DTH8:Hd1
Compartment: nucleoplasm
Where:
  OsHAPL1:DTH8:Hd1 = complex of CCACVL1_26865, CCACVL1_29126, CCACVL1_05127

4. Expression of COL13
Outputs: CCACVL1_14759
Compartment: nucleoplasm
Positive regulators: CCACVL1_28594

5. Expression of IDS1
Outputs: CCACVL1_20452
Compartment: nucleoplasm
Inhibitors (-): Homologues of HDT701
Where:
  Homologues of HDT701 = any of CCACVL1_12094, CCACVL1_25487

Members (13): CCACVL1_05127, CCACVL1_12094, CCACVL1_13719, CCACVL1_14759, CCACVL1_15331, CCACVL1_19501, CCACVL1_20452, CCACVL1_25487, CCACVL1_26865, CCACVL1_28594, CCACVL1_28601, CCACVL1_29126, CCACVL1_31061